One subsystem of AGORA2 Pediococcus acidilactici ERR2221333, a genome-scale metabolic model of Pediococcus acidilactici ERR2221333, version 2.01: 6 reactions and 1 gene.
Reactions are grouped by the subsystem they have in other AGORA2 strains.

1. Cobinamide adenyltransferase, EC 2.5.1.17
   ATP + Cobinamide + H+ <=> Adenosyl cobinamide + triphosphate(5-)  (cytoplasm)

2. Adenosyl cobinamide kinase, EC 2.7.1.156
   Adenosyl cobinamide + ATP => Adenosyl cobinamide phosphate + ADP + H+  (cytoplasm)

3. Adenosyl cobinamide phosphate guanyltransferase, EC 2.7.1.156
   Adenosyl cobinamide phosphate + GTP + H+ => Adenosine-GDP-cobinamide + Diphosphate  (cytoplasm)

4. Adenosylcobalamin 5-phosphate synthase, EC 3.1.3.73
   Adenosine-GDP-cobinamide + N1-(alpha-D-ribosyl)-5,6-dimethylbenzimidazole => Adenosylcobalamin + GMP + H+  (cytoplasm)

5. Oxygen Independent coproporphyrinogen-III oxidase, EC 1.3.99.22
   2 S-Adenosyl-L-methionine + Coproporphyrinogen III => 2 CO2 + 2 5-Deoxyadenosine + 2 L-methionine + Protoporphyrinogen IX  (cytoplasm)

6. alpha-ribazole 5-phosphate phosphatase, EC 3.1.3.-
   N1-(5-Phospho-alpha-D-ribosyl)-5,6-dimethylbenzimidazole + H2O => phosphate + N1-(alpha-D-ribosyl)-5,6-dimethylbenzimidazole  (cytoplasm)
   Genes: ERR2221333.contigs.RAST.CDS.1030

Subsystem: Vitamin B12 metabolism